# Propanoate metabolism - Pantoea phytostimulans
KEGG pathway pphi00640
Organism: Pantoea phytostimulans (Prokaryotes > Bacteria > Enterobacteria > Pantoea)
Genes are placed on KEGG's reference pathway by orthology. The organism may not use every step.
Only part of this genome's gene assignments is listed here.
Class: Metabolism > Carbohydrate metabolism

## Reactions
Propenoyl-CoA <=> 3-Hydroxypropionyl-CoA. 3-Hydroxypropionyl-CoA <=> Propenoyl-CoA + H2O (R03045, EC 4.2.1.17). Catalysed by 3-hydroxyacyl-CoA dehydrogenase / enoyl-CoA hydratase / 3-hydroxybutyryl-CoA epimerase: fadJ (ACF2G4_08785); 3-hydroxyacyl-CoA dehydrogenase / enoyl-CoA hydratase / 3-hydroxybutyryl-CoA epimerase / enoyl-CoA isomerase: fadB (ACF2G4_15500).
(Z)-But-2-ene-1,2,3-tricarboxylate <=> (2S,3R)-3-Hydroxybutane-1,2,3-tricarboxylate. (2S,3R)-3-Hydroxybutane-1,2,3-tricarboxylate <=> (Z)-But-2-ene-1,2,3-tricarboxylate + H2O (R04425, EC 4.2.1.99). Catalysed by aconitate hydratase 2 / 2-methylisocitrate dehydratase: acnB (ACF2G4_17865); aconitate hydratase A / 2-methylisocitrate dehydratase: acnA (ACF2G4_05895).
(2S,3R)-3-Hydroxybutane-1,2,3-tricarboxylate <=> Succinate. (2S,3R)-3-Hydroxybutane-1,2,3-tricarboxylate <=> Pyruvate + Succinate (R00409, EC 4.1.3.30). Catalysed by isocitrate/methylisocitrate lyase: aceA (ACF2G4_15745).
Propanoyl-CoA <=> Propionyladenylate. Propionyladenylate + CoA <=> AMP + Propanoyl-CoA (R00926, EC 6.2.1.1). Catalysed by acetyl-CoA synthetase: acs (ACF2G4_16050).
Propionyladenylate <=> Propanoate. ATP + Propanoate <=> Diphosphate + Propionyladenylate (R01354, EC 6.2.1.1). Catalysed by acetyl-CoA synthetase: acs.
Propanoyl phosphate <=> Propanoyl-CoA. Propanoyl-CoA + Orthophosphate <=> Propanoyl phosphate + CoA (R00921, EC 2.3.1.8). Catalysed by phosphate acetyltransferase: pta (ACF2G4_08580).
2-Oxobutanoate <=> Propanoyl-CoA. 2-Oxobutanoate + CoA <=> Propanoyl-CoA + Formate (R06987, EC 2.3.1.54). Catalysed by formate C-acetyltransferase: pflB (ACF2G4_02485).
Enzyme N6-(dihydrolipoyl)lysine => Enzyme N6-(lipoyl)lysine. Enzyme N6-(dihydrolipoyl)lysine + NAD+ <=> Enzyme N6-(lipoyl)lysine + NADH + H+ (R07618, EC 1.8.1.4). Catalysed by dihydrolipoyl dehydrogenase: lpdA (ACF2G4_17850).
Propanoate <=> Propanoyl phosphate. ATP + Propanoate <=> ADP + Propanoyl phosphate (R01353, EC 2.7.2.1). Catalysed by acetate kinase: ackA (ACF2G4_08575).
beta-Alanine <=> 3-Oxopropanoate. beta-Alanine + 2-Oxoglutarate <=> 3-Oxopropanoate + L-Glutamate (R00908, EC 2.6.1.19). Catalysed by 4-aminobutyrate aminotransferase / (S)-3-amino-2-methylpropionate transaminase / 5-aminovalerate transaminase: gabT (ACF2G4_07450).
Acetyl-CoA => Malonyl-CoA. ATP + Acetyl-CoA + HCO3- <=> ADP + Orthophosphate + Malonyl-CoA (R00742, EC 6.4.1.2). Catalysed by acetyl-CoA carboxylase, biotin carboxylase subunit: accC (ACF2G4_12290), accC (ACF2G4_22525), accC (ACF2G4_22640); acetyl-CoA carboxylase carboxyl transferase subunit beta: accD (ACF2G4_08655).
Succinate <=> Succinyl-CoA. ATP + Succinate + CoA <=> ADP + Orthophosphate + Succinyl-CoA (R00405, EC 6.2.1.5). Catalysed by succinyl-CoA synthetase alpha subunit: sucD (ACF2G4_01635); succinyl-CoA synthetase beta subunit: sucC (ACF2G4_01630).
